# Streptomycin biosynthesis - Segatella bryantii
KEGG pathway pby00521
Organism: Segatella bryantii (Prokaryotes > Bacteria > Bacteroidota > Segatella)
Projected from a reference pathway through KEGG orthologs, so not all of it need apply to this organism.
Only part of this genome's gene assignments is listed here.
Class: Metabolism > Biosynthesis of other secondary metabolites

dTDP-L-Rha biosynthesis, Glc-1P => dTDP-L-Rha (module M00793, complete in this genome):
Step 1: D-Glucose 1-phosphate => dTDP-glucose. dTTP + D-Glucose 1-phosphate <=> Diphosphate + dTDP-glucose (R02328, EC 2.7.7.24). Catalysed by glucose-1-phosphate thymidylyltransferase: rfbA (L6471_04185), rfbA (L6471_06430).
Step 2: dTDP-glucose => dTDP-4-oxo-6-deoxy-D-glucose. dTDP-glucose <=> dTDP-4-oxo-6-deoxy-D-glucose + H2O (R06513, EC 4.2.1.46). Catalysed by dTDP-glucose 4,6-dehydratase: L6471_04160.
Step 3: dTDP-4-oxo-6-deoxy-D-glucose <=> dTDP-4-dehydro-beta-L-rhamnose (R06514, EC 5.1.3.13). Catalysed by dTDP-4-dehydrorhamnose 3,5-epimerase: rfbC (L6471_04165).
Step 4: dTDP-4-dehydro-beta-L-rhamnose => dTDP-L-rhamnose. dTDP-L-rhamnose + NADP+ <=> dTDP-4-dehydro-beta-L-rhamnose + NADPH + H+ (R02777, EC 1.1.1.133). Catalysed by dTDP-4-dehydrorhamnose reductase: rfbD (L6471_06235).

Further reactions:
- D-Glucose 1-phosphate <=> D-Glucose 6-phosphate (R08639, EC 5.4.2.2). Catalysed by phosphoglucomutase: L6471_03960, L6471_07445.
- D-Glucose 6-phosphate <=> 1D-myo-Inositol 3-phosphate (R07324, EC 5.5.1.4). Catalysed by myo-inositol-1-phosphate synthase: L6471_04220.
- D-Glucose => D-Glucose 6-phosphate. ATP + D-Glucose <=> ADP + D-Glucose 6-phosphate (R00299, EC 2.7.1.2). Catalysed by glucokinase: L6471_06250.

Modules complete in this genome:
- dTDP-L-Rha biosynthesis, Glc-1P => dTDP-L-Rha (M00793)
